Pathway: Viral life cycle - HIV-1 - Kosakonia oryzae
KEGG pathway kor03250
Organism: Kosakonia oryzae (Prokaryotes > Bacteria > Enterobacteria > Kosakonia)
Projected from a reference pathway through KEGG orthologs, so not all of it need apply to this organism.
Class: Genetic Information Processing > Information processing in viruses

## Genes
- ppiA (AWR26_01865): peptidylprolyl isomerase [K03767; EC 5.2.1.8]
